MapMan bin: Chromatin organisation > nucleosome remodeling > SWI/SNF chromatin remodeling complexes > BAF-type modules
Species: Micromonas commoda
Database: MapMan bin assignment (PLAZA 5.0)
Identifier: 12.4.1.2
Parent bin: Chromatin organisation > nucleosome remodeling > SWI/SNF chromatin remodeling complexes
Child terms with annotated genes: Chromatin organisation > nucleosome remodeling > SWI/SNF chromatin remodeling complexes > BAF-type modules > component GLTSCR (1)

Chromatin organisation > nucleosome remodeling > SWI/SNF chromatin remodeling complexes > BAF-type modules > component GLTSCR (1):
MCO06G119
